A KEGG organism pathway
Organism: Akkermansia massiliensis (Prokaryotes > Bacteria > Verrucomicrobiota > Akkermansia)
Projected from a reference pathway through KEGG orthologs, so not all of it need apply to this organism.

[Reactions]
- L-Glutamate => 4-Aminobutanoate. L-Glutamate <=> 4-Aminobutanoate + CO2 (R00261, EC 4.1.1.15). Catalysed by glutamate decarboxylase: J5W79_02325.
- Succinate <=> Fumarate. Quinone + Succinate <=> Hydroquinone + Fumarate (R02164, EC 1.3.5.1). Catalysed by succinate dehydrogenase flavoprotein subunit: J5W79_04930; succinate dehydrogenase iron-sulfur subunit: J5W79_04935; succinate dehydrogenase cytochrome b subunit: J5W79_04925.
- Pyruvate => Acetyl-CoA. Acetyl-CoA + Formate <=> CoA + Pyruvate (R00212, EC 2.3.1.54). Catalysed by formate C-acetyltransferase: pflB (J5W79_08910).
- Pyruvate => (S)-2-Acetolactate. (S)-2-Acetolactate + CO2 <=> 2 Pyruvate (R00226, EC 2.2.1.6). Catalysed by acetolactate synthase I/II/III large subunit: ilvB (J5W79_09650); acetolactate synthase I/III small subunit: ilvN (J5W79_05965).
- Pyruvate => Acetyl-CoA. 2 Reduced ferredoxin + Acetyl-CoA + CO2 + 2 H+ <=> 2 Oxidized ferredoxin + Pyruvate + CoA (R01196, EC 1.2.7.1). Catalysed by pyruvate-ferredoxin/flavodoxin oxidoreductase: nifJ (J5W79_06015).
- Glutaconyl-1-CoA => Crotonoyl-CoA. Glutaconyl-1-CoA <=> Crotonoyl-CoA + CO2 (R03028, EC 1.3.8.6, 7.2.4.5). Catalysed by carboxybiotin decarboxylase: J5W79_01345; glutaconyl-CoA/methylmalonyl-CoA decarboxylase subunit gamma: J5W79_01340.

Name of this pathway: Butanoate metabolism - Akkermansia massiliensis
KEGG pathway amak00650
Class: Metabolism > Carbohydrate metabolism
